# LOC106293745 targets

Organism: Brassica oleracea
Source: PlantRegMap
Method: promoter motif matches that lie in conserved elements or pass the FunTFBS conservation filter

Targets with a functional binding site (FunTFBS) (92):
LOC106296693, LOC106340203, LOC106339661, LOC106341751, LOC106293368, LOC106316815, LOC106340899, LOC106341773, LOC106314701, LOC106311842, LOC106292196, LOC106294966, LOC106293725, LOC106320588, LOC106329991, LOC106340177, LOC106342068, LOC106307298, LOC106305902, LOC106317388, LOC106342029, LOC106334916, LOC106328020, LOC106343848, LOC106312078,
LOC106310969, LOC106344515, LOC106343772, LOC106298751, LOC106300798, LOC106334841, LOC106336010, LOC106310856, LOC106320372, LOC106338640, LOC106327328, LOC106324819, LOC106326961, LOC106323594, LOC106336315, LOC106308896, LOC106293122, LOC106311721, LOC106292754, LOC106328404, LOC106295880, LOC106310126, TRNAD-GUC, LOC106296580, LOC106315977,
LOC106327584, LOC106295513, LOC106341186, LOC106292858, LOC106292698, LOC106341260, LOC106313022, LOC106344353, LOC106334476, LOC106334624, LOC106331347, LOC106331324, LOC106299777, LOC106310573, LOC106309767, LOC106292856, LOC106299997, LOC106300080, LOC106304403, LOC106308689, LOC106307759, LOC106301253, LOC106316344, LOC106315174, LOC106307604,
LOC106302538, LOC106326972, LOC106311840, LOC106341865, LOC106341723, LOC106342745, LOC106339465, LOC106298855, LOC106333182, LOC106344767, LOC106340150, LOC106332270, LOC106343252, LOC106322971, LOC106317892, LOC106318429, LOC106320599

Targets with a motif in a conserved element (917):
LOC106292167, LOC106292258, LOC106292433, LOC106292473, LOC106292510, LOC106292528, LOC106292543, LOC106292564, LOC106292596, LOC106292629, LOC106292667, LOC106292722, LOC106292819, LOC106292945, LOC106292965, LOC106293031, LOC106293034, LOC106293067, LOC106293076, LOC106293203, LOC106293308, LOC106293409, LOC106293502, LOC106293528, LOC106293590,
LOC106293648, LOC106293686, LOC106293891, LOC106293902, LOC106293912, LOC106293938, LOC106293949, LOC106294098, LOC106294180, LOC106294250, LOC106294334, LOC106294520, LOC106294587, LOC106294657, LOC106294679, LOC106294698, LOC106294927, LOC106294928, LOC106294945, LOC106294958, LOC106295056, LOC106295071, LOC106295123, LOC106295138, LOC106295144,
LOC106295147, LOC106295160, LOC106295172, LOC106295181, LOC106295212, LOC106295234, LOC106295310, LOC106295356, LOC106295357, LOC106295374, LOC106295381, LOC106295441, LOC106295451, LOC106295470, LOC106295471, LOC106295493, LOC106295537, LOC106295540, LOC106295595, LOC106295849, LOC106295905, LOC106295971, LOC106295994, LOC106296202, LOC106296214,
LOC106296357, LOC106296463, LOC106296494, LOC106296508, LOC106296528, LOC106296548, LOC106296552, LOC106296562, LOC106296573, LOC106296624, LOC106296662, LOC106296708, LOC106296722, LOC106296775, LOC106296856, LOC106296902, LOC106297010, LOC106297012, LOC106297545, LOC106297581, LOC106297753, LOC106297766, LOC106297767, LOC106297867, LOC106297903,
LOC106297928, LOC106298178, LOC106298194, LOC106298204, LOC106298271, LOC106298298, LOC106298378, LOC106298384, LOC106298407, LOC106298489, LOC106298537, LOC106298553, LOC106298566, LOC106298644, LOC106298645, LOC106298665, LOC106298674, LOC106298718, LOC106298730, LOC106299042, LOC106299081, LOC106299217, LOC106299506, LOC106299572, LOC106299577,
LOC106299746, LOC106299884, LOC106299902, LOC106299905, LOC106299916, LOC106299917, LOC106299978, LOC106300023, LOC106300096, LOC106300164, LOC106300185, LOC106300216, LOC106300217, LOC106300230, LOC106300241, LOC106300319, LOC106300338, LOC106300453, LOC106300497, LOC106300506, LOC106300529, LOC106300540, LOC106300593, LOC106300609, LOC106300628,
LOC106300695, LOC106300724, LOC106300739, LOC106300740, LOC106300942, LOC106301161, LOC106301408, LOC106301411, LOC106301441, LOC106301451, LOC106301467, LOC106301473, LOC106301517, LOC106301528, LOC106301565, LOC106301572, LOC106301609, LOC106301613, LOC106301624, LOC106301692, LOC106301800, LOC106301840, LOC106301876, LOC106301903, LOC106301909,
LOC106301991, LOC106302098, LOC106302748, LOC106302767, LOC106302770, LOC106302878, LOC106303100, LOC106303210, LOC106303268, LOC106303272, LOC106303302, LOC106303344, LOC106303423, LOC106303506, LOC106303565, LOC106303637, LOC106303677, LOC106303696, LOC106303721, LOC106303783, LOC106303862, LOC106303875, LOC106304060, LOC106304077, LOC106304079,
LOC106304190, LOC106304220, LOC106304266, LOC106304408, LOC106304548, LOC106304583, LOC106304633, LOC106304641, LOC106304708, LOC106304721, LOC106304791, LOC106304824, LOC106304961, LOC106305068, LOC106305136, LOC106305397, LOC106305535, LOC106305641, LOC106305729, LOC106305769, LOC106305771, LOC106305790, LOC106305885, LOC106305901, LOC106305930,
LOC106305934, LOC106306101, LOC106306149, LOC106306208, LOC106306213, LOC106306215, LOC106306216, LOC106306364, LOC106306389, LOC106306414, LOC106306455, LOC106306458, LOC106306480, LOC106306585, LOC106306588, LOC106306590, LOC106306629, LOC106306730, LOC106306759, LOC106306808, LOC106306929, LOC106306942, LOC106306944, LOC106306978, LOC106307016,
LOC106307039, LOC106307102, LOC106307129, LOC106307177, LOC106307215, LOC106307302, LOC106307347, LOC106307410, LOC106307592, LOC106307631, LOC106307751, LOC106307756, LOC106307763, LOC106307847, LOC106307907, LOC106307957, LOC106308011, LOC106308082, LOC106308108, LOC106308110, LOC106308128, LOC106308320, LOC106308325, LOC106308346, LOC106308348,
LOC106308420, LOC106308427, LOC106308441, LOC106308511, LOC106308513, LOC106308551, LOC106308564, LOC106308596, LOC106308609, LOC106308708, LOC106308767, LOC106308777, LOC106309187, LOC106309284, LOC106309431, LOC106309544, LOC106309546, LOC106309603, LOC106309667, LOC106309734, LOC106309790, LOC106309792, LOC106309814, LOC106309856, LOC106309899,
LOC106309936, LOC106309992, LOC106310003, LOC106310059, LOC106310068, LOC106310074, LOC106310145, LOC106310185, LOC106310523, LOC106310558, LOC106310650, LOC106310713, LOC106310776, LOC106310782, LOC106310790, LOC106310994, LOC106311188, LOC106311197, LOC106311261, LOC106311286, LOC106311364, LOC106311412, LOC106311465, LOC106311500, LOC106311547,
LOC106311565, LOC106311588, LOC106311654, LOC106311704, LOC106311715, LOC106311723, LOC106311724, LOC106311741, LOC106311764, LOC106311768, LOC106311769, LOC106311880, LOC106311906, LOC106311907, LOC106311926, LOC106311974, LOC106311996, LOC106312037, LOC106312071, LOC106312127, LOC106312275, LOC106312292, LOC106312325, LOC106312354, LOC106312414,
LOC106312441, LOC106312453, LOC106312460, LOC106312543, LOC106312606, LOC106312633, LOC106312655, LOC106312656, LOC106312657, LOC106312686, LOC106312702, LOC106312719, LOC106312727, LOC106312809, LOC106312888, LOC106312971, LOC106313068, LOC106313071, LOC106313083, LOC106313120, LOC106313147, LOC106313165, LOC106313264, LOC106313381, LOC106313392,
LOC106313412, LOC106313424, LOC106313426, LOC106313458, LOC106313489, LOC106313521, LOC106313537, LOC106313569, LOC106313605, LOC106313664, LOC106313668, LOC106313759, LOC106313809, LOC106313842, LOC106313960, LOC106313975, LOC106314043, LOC106314338, LOC106314617, LOC106314694, LOC106314755, LOC106314779, LOC106314937, LOC106314997, LOC106315046,
LOC106315128, LOC106315136, LOC106315180, LOC106315307, LOC106315401, LOC106315507, LOC106315574, LOC106315585, LOC106315633, LOC106315736, LOC106315744, LOC106315748, LOC106315756, LOC106315768, LOC106315803, LOC106315813, LOC106315843, LOC106315848, LOC106315859, LOC106315868, LOC106315918, LOC106315946, LOC106315952, LOC106316078, LOC106316090,
LOC106316092, LOC106316094, LOC106316221, LOC106316350, LOC106316452, LOC106316661, LOC106316682, LOC106316722, LOC106316825, LOC106316856, LOC106316901, LOC106316966, LOC106317054, LOC106317067, LOC106317091, LOC106317125, LOC106317252, LOC106317288, LOC106317394, LOC106317722, LOC106317743, LOC106317798, LOC106317818, LOC106317832, LOC106317836,
LOC106317838, LOC106317870, LOC106317925, LOC106317926, LOC106317974, LOC106317977, LOC106317978, LOC106318045, LOC106318049, LOC106318097, LOC106318104, LOC106318117, LOC106318175, LOC106318183, LOC106318215, LOC106318231, LOC106318249, LOC106318250, LOC106318264, LOC106318273, LOC106318308, LOC106318319, LOC106318349, LOC106318351, LOC106318422,
LOC106318477, LOC106318478, LOC106318547, LOC106318550, LOC106318551, LOC106318558, LOC106318559, LOC106318735, LOC106318748, LOC106318762, LOC106318894, LOC106318932, LOC106318934, LOC106318953, LOC106318954, LOC106318965, LOC106318969, LOC106318986, LOC106319009, LOC106319024, LOC106319034, LOC106319038, LOC106319093, LOC106319141, LOC106319156,
LOC106319205, LOC106319229, LOC106319258, LOC106319312, LOC106319319, LOC106319326, LOC106319333, LOC106319443, LOC106319448, LOC106319494, LOC106319754, LOC106319781, LOC106319799, LOC106319848, LOC106320021, LOC106320028, LOC106320078, LOC106320190, LOC106320214, LOC106320215, LOC106320260, LOC106320289, LOC106320311, LOC106320353, LOC106320416,
LOC106320422, LOC106320481, LOC106320483, LOC106320733, LOC106320796, LOC106320870, LOC106320973, LOC106321203, LOC106321220, LOC106321224, LOC106321233, LOC106321234, LOC106321254, LOC106321806, LOC106321863, LOC106322712, LOC106322756, LOC106322796, LOC106322852, LOC106322862, LOC106323060, LOC106323094, LOC106323138, LOC106323199, LOC106323235,
LOC106323301, LOC106323329, LOC106323358, LOC106323441, LOC106323719, LOC106323727, LOC106323870, LOC106323905, LOC106324023, LOC106324051, LOC106324052, LOC106324096, LOC106324105, LOC106324122, LOC106324333, LOC106324412, LOC106324655, LOC106324694, LOC106324703, LOC106324707, LOC106324712, LOC106324742, LOC106324745, LOC106324844, LOC106324933,
LOC106324959, LOC106325000, LOC106325019, LOC106325137, LOC106325138, LOC106325187, LOC106325255, LOC106325322, LOC106325329, LOC106325645, LOC106325836, LOC106325851, LOC106325859, LOC106325884, LOC106326057, LOC106326092, LOC106326149, LOC106326233, LOC106326469, LOC106326714, LOC106326718, LOC106326763, LOC106326797, LOC106326908, LOC106326932,
LOC106326938, LOC106326943, LOC106326962, LOC106326976, LOC106327025, LOC106327098, LOC106327119, LOC106327203, LOC106327254, LOC106327295, LOC106327335, LOC106327341, LOC106327350, LOC106327352, LOC106327433, LOC106327465, LOC106327521, LOC106327523, LOC106327524, LOC106327618, LOC106327820, LOC106327874, LOC106327907, LOC106327945, LOC106328010,
LOC106328011, LOC106328080, LOC106328097, LOC106328130, LOC106328178, LOC106328179, LOC106328188, LOC106328283, LOC106328305, LOC106328421, LOC106328437, LOC106328438, LOC106328460, LOC106328530, LOC106328543, LOC106328758, LOC106328782, LOC106328825, LOC106328859, LOC106328886, LOC106329007, LOC106329013, LOC106329081, LOC106329157, LOC106329207,
LOC106329297, LOC106329315, LOC106329325, LOC106329335, LOC106329615, LOC106329696, LOC106329715, LOC106329787, LOC106329825, LOC106329843, LOC106329858, LOC106329979, LOC106330093, LOC106330102, LOC106330169, LOC106330191, LOC106330217, LOC106330290, LOC106330452, LOC106330563, LOC106330600, LOC106330601, LOC106330685, LOC106330801, LOC106330953,
LOC106331029, LOC106331090, LOC106331102, LOC106331120, LOC106331230, LOC106331259, LOC106331269, LOC106331276, LOC106331382, LOC106331388, LOC106331481, LOC106331487, LOC106331490, LOC106331500, LOC106331569, LOC106331620, LOC106331629, LOC106331715, LOC106331763, LOC106331789, LOC106331806, LOC106331884, LOC106331966, LOC106331967, LOC106331985,
LOC106331987, LOC106332011, LOC106332107, LOC106332149, LOC106332339, LOC106332405, LOC106332409, LOC106332433, LOC106332456, LOC106332560, LOC106332594, LOC106332799, LOC106332820, LOC106332834, LOC106332844, LOC106332853, LOC106332898, LOC106332915, LOC106332990, LOC106333060, LOC106333247, LOC106333282, LOC106333358, LOC106333537, LOC106333696,
LOC106333730, LOC106333835, LOC106333939, LOC106333941, LOC106333984, LOC106334090, LOC106334300, LOC106334304, LOC106334348, LOC106334445, LOC106334452, LOC106334460, LOC106334484, LOC106334489, LOC106334491, LOC106334530, LOC106334565, LOC106334623, LOC106334672, LOC106334687, LOC106334846, LOC106334910, LOC106334935, LOC106334965, LOC106334989,
LOC106335046, LOC106335060, LOC106335080, LOC106335087, LOC106335114, LOC106335150, LOC106335165, LOC106335297, LOC106335331, LOC106335377, LOC106335494, LOC106335569, LOC106335608, LOC106335629, LOC106335692, LOC106335714, LOC106335726, LOC106335860, LOC106335874, LOC106335960, LOC106335976, LOC106336016, LOC106336092, LOC106336129, LOC106336171,
LOC106336172, LOC106336175, LOC106336277, LOC106336410, LOC106336459, LOC106336478, LOC106336484, LOC106336584, LOC106336783, LOC106336791, LOC106337008, LOC106337017, LOC106337030, LOC106337067, LOC106337078, LOC106337111, LOC106337179, LOC106337196, LOC106337253, LOC106337298, LOC106337302, LOC106337307, LOC106337447, LOC106337477, LOC106337478,
LOC106337678, LOC106337680, LOC106337779, LOC106337884, LOC106337933, LOC106338063, LOC106338333, LOC106338353, LOC106338536, LOC106338563, LOC106338597, LOC106338644, LOC106338670, LOC106338768, LOC106338899, LOC106338915, LOC106339066, LOC106339283, LOC106339284, LOC106339364, LOC106339408, LOC106339418, LOC106339474, LOC106339520, LOC106339587,
LOC106339640, LOC106339793, LOC106339979, LOC106340068, LOC106340175, LOC106340248, LOC106340301, LOC106340382, LOC106340497, LOC106340765, LOC106340936, LOC106341079, LOC106341096, LOC106341152, LOC106341201, LOC106341252, LOC106341287, LOC106341405, LOC106341490, LOC106341528, LOC106341691, LOC106341708, LOC106341740, LOC106341802, LOC106341894,
LOC106341945, LOC106341960, LOC106342005, LOC106342016, LOC106342190, LOC106342413, LOC106342532, LOC106342546, LOC106342609, LOC106342637, LOC106342731, LOC106342801, LOC106342808, LOC106343002, LOC106343164, LOC106343234, LOC106343248, LOC106343431, LOC106343485, LOC106343487, LOC106343510, LOC106343515, LOC106343554, LOC106343697, LOC106343707,
LOC106343837, LOC106343849, LOC106343897, LOC106343915, LOC106343961, LOC106343976, LOC106343991, LOC106344015, LOC106344058, LOC106344272, LOC106344282, LOC106344393, LOC106344456, LOC106344562, LOC106344654, LOC106344736, LOC106344967, LOC106344980, LOC106344998, LOC106345008, LOC106345011, LOC106345114, nad3, orf115b, orf116,
orf120, TRNAA-AGC, TRNAA-UGC, TRNAF-GAA, TRNAG-GCC, TRNAH-GUG, TRNAI-AAU, TRNAK-UUU, TRNAL-AAG, TRNAL-CAG, TRNAN-GUU, TRNAP-UGG, TRNAS-CGA, TRNAT-AGU, TRNAT-CGU, TRNAV-AAC, TRNAW-CCA

Product: ethylene-responsive transcription factor 12-like
